Pathway: Sulfur relay system - Parasphingorhabdus cellanae
KEGG pathway parj04122
Organism: Parasphingorhabdus cellanae (Prokaryotes > Bacteria > Alphaproteobacteria > Parasphingorhabdus)
Derived from the reference map by orthology, which does not show that the pathway is active here.
Only part of this genome's gene assignments is listed here.
Class: Genetic Information Processing > Folding, sorting and degradation

## Interactions and regulation (reference wiring, genes placed by orthology)
* J4G78_02150 [iscS]/J4G78_02155 [iscS] activates sseA.
* J4G78_02865 [moaD] binds J4G78_13770 [moeB].
* J4G78_02865 [moaD] activates J4G78_02860 [MOCS2B].
* J4G78_02150 [iscS]/J4G78_02155 [iscS] activates J4G78_13770 [moeB].

## Genes
* mnmA (J4G78_06610): tRNA 2-thiouridine(34) synthase MnmA [K00566; EC 2.8.1.13]
* sseA (J4G78_14225): 3-mercaptopyruvate sulfurtransferase [K01011; EC 2.8.1.1, 2.8.1.2]
* J4G78_02860: molybdenum cofactor biosynthesis protein MoaE [K03635; EC 2.8.1.12]
* J4G78_02865: MoaD/ThiS family protein [K03636]
* moaC (J4G78_00265): cyclic pyranopterin monophosphate synthase MoaC [K03637; EC 4.6.1.17]
* moaB (J4G78_00415): molybdenum cofactor biosynthesis protein B [K03638; EC 2.7.7.75]
* moaA (J4G78_00640): GTP 3',8-cyclase MoaA [K03639; EC 4.1.99.22]
* J4G78_02150: cysteine desulfurase [K04487; EC 2.8.1.7]
* J4G78_02155: aminotransferase class V-fold PLP-dependent enzyme [K04487; EC 2.8.1.7]
* J4G78_13770: HesA/MoeB/ThiF family protein [K21029; EC 2.7.7.80]
